Organism: Duncaniella muris. Proteins placed by automatic annotation (unreviewed entries).

Member: thymidylate synthase (EC 2.1.1.45). Genes: thyA (C5O23_11580, A0A2V1IMJ8)
  dUMP + (6R)-5,10-methylene-5,6,7,8-tetrahydrofolate = 7,8-dihydrofolate + dTMP [RHEA:12104]

Pathway: dTTP biosynthesis (pyrimidine metabolism) in Duncaniella muris.
